D-glycero-D-manno-heptose 7-phosphate biosynthesis in Martelella alba

Class: Carbohydrate biosynthesis. Proteins placed by automatic annotation (unreviewed entries).

Sub-pathway: D-glycero-alpha-D-manno-heptose 7-phosphate and D-glycero-beta-D-manno-heptose 7-phosphate from sedoheptulose 7-phosphate
Step 1 of 1: D-sedoheptulose-7-phosphate isomerase (EC 5.3.1.28). Genes: gmhA (FJU08_07200, A0A506UE05)
  2 D-sedoheptulose 7-phosphate = D-glycero-alpha-D-manno-heptose 7-phosphate + D-glycero-beta-D-manno-heptose 7-phosphate [RHEA:27489]
